Asparagine biosynthesis in Leptothermofonsia sichuanensis E412

Genome GCF_019891175.1 (Cyanobacteriota); 1 of 2 orthologous groups present.

- AsnB, Asparagine synthetase B (glutamine-hydrolyzing) (COG0367; EC 6.3.5.4): J5X98_RS00315 (WP_239033246.1, 614 aa), J5X98_RS09380 (WP_223049749.1, 587 aa)
  L-aspartate + L-glutamine + ATP + H2O = L-asparagine + L-glutamate + AMP + diphosphate + H(+)
Not found in this genome: AsnA (COG2502)
